RNA biosynthesis > DNA-dependent RNA polymerase complexes > RNA polymerase V complex > subunit NRPE7
Marchantia polymorpha, MapMan bin assignment (MapMan store resource 538)

Identifier: 15.1.5.6
Parent bin: RNA biosynthesis > DNA-dependent RNA polymerase complexes > RNA polymerase V complex

Genes assigned to this bin (1):
- mapoly0055s0101
